# Styrene degradation - Phormidium yuhuli
KEGG pathway pyh00643
Organism: Phormidium yuhuli (Prokaryotes > Bacteria > Cyanobacteriota > Phormidium)
Genes are placed on KEGG's reference pathway by orthology. The organism may not use every step.
Only part of this genome's gene assignments is listed here.
Class: Metabolism > Xenobiotics biodegradation and metabolism

Reactions:
Acrylamide => Acrylic acid. Acrylic acid + Ammonia <=> Acrylamide + H2O (R05551, EC 3.5.1.4). Catalysed by amidase: NEA10_15105.
2-Phenylacetamide => Phenylacetic acid. 2-Phenylacetamide + H2O <=> Phenylacetic acid + Ammonia (R02540, EC 3.5.1.4). Catalysed by amidase: NEA10_15105.
